Pathway: Sulfur relay system - Peredibacter starrii
KEGG pathway psti04122
Organism: Peredibacter starrii (Prokaryotes > Bacteria > Bdellovibrionota > Peredibacter)
Projected from a reference pathway through KEGG orthologs, so not all of it need apply to this organism.
Class: Genetic Information Processing > Folding, sorting and degradation

[Genes]
SOO65_13465: aminotransferase class V-fold PLP-dependent enzyme [K04487; EC 2.8.1.7]
SOO65_20180: aminotransferase class V-fold PLP-dependent enzyme [K04487; EC 2.8.1.7]
SOO65_10880: hypothetical protein [K00566; EC 2.8.1.13]
mnmA (SOO65_10890): tRNA 2-thiouridine(34) synthase MnmA [K00566; EC 2.8.1.13]
